Organism: Cucumis melo
Source: PlantRegMap (part 6 of 6)
Method: promoter scan with the factor's binding motif, no further support

Genes with the motif in their promoter, continued:
MELO3C023015, MELO3C023019, MELO3C023021, MELO3C023022, MELO3C023029, MELO3C023032, MELO3C023033, MELO3C023034, MELO3C023035, MELO3C023038, MELO3C023040, MELO3C023042, MELO3C023043, MELO3C023045, MELO3C023046, MELO3C023049, MELO3C023050, MELO3C023051, MELO3C023057, MELO3C023059, MELO3C023064, MELO3C023065, MELO3C023066, MELO3C023067, MELO3C023068,
MELO3C023069, MELO3C023071, MELO3C023072, MELO3C023074, MELO3C023076, MELO3C023077, MELO3C023078, MELO3C023087, MELO3C023088, MELO3C023093, MELO3C023096, MELO3C023098, MELO3C023104, MELO3C023105, MELO3C023106, MELO3C023110, MELO3C023114, MELO3C023115, MELO3C023120, MELO3C023121, MELO3C023122, MELO3C023123, MELO3C023128, MELO3C023129, MELO3C023130,
MELO3C023131, MELO3C023133, MELO3C023135, MELO3C023136, MELO3C023142, MELO3C023144, MELO3C023146, MELO3C023147, MELO3C023148, MELO3C023149, MELO3C023151, MELO3C023154, MELO3C023163, MELO3C023164, MELO3C023165, MELO3C023168, MELO3C023173, MELO3C023178, MELO3C023180, MELO3C023181, MELO3C023184, MELO3C023189, MELO3C023190, MELO3C023195, MELO3C023201,
MELO3C023204, MELO3C023205, MELO3C023207, MELO3C023208, MELO3C023209, MELO3C023215, MELO3C023217, MELO3C023218, MELO3C023219, MELO3C023222, MELO3C023223, MELO3C023227, MELO3C023229, MELO3C023230, MELO3C023231, MELO3C023232, MELO3C023234, MELO3C023238, MELO3C023239, MELO3C023240, MELO3C023241, MELO3C023244, MELO3C023245, MELO3C023246, MELO3C023249,
MELO3C023252, MELO3C023253, MELO3C023254, MELO3C023255, MELO3C023256, MELO3C023257, MELO3C023258, MELO3C023260, MELO3C023263, MELO3C023264, MELO3C023266, MELO3C023267, MELO3C023268, MELO3C023269, MELO3C023270, MELO3C023273, MELO3C023279, MELO3C023280, MELO3C023281, MELO3C023290, MELO3C023293, MELO3C023295, MELO3C023299, MELO3C023301, MELO3C023303,
MELO3C023308, MELO3C023310, MELO3C023311, MELO3C023313, MELO3C023314, MELO3C023316, MELO3C023317, MELO3C023318, MELO3C023320, MELO3C023321, MELO3C023322, MELO3C023324, MELO3C023325, MELO3C023329, MELO3C023331, MELO3C023332, MELO3C023333, MELO3C023334, MELO3C023335, MELO3C023337, MELO3C023338, MELO3C023339, MELO3C023340, MELO3C023342, MELO3C023345,
MELO3C023347, MELO3C023350, MELO3C023351, MELO3C023353, MELO3C023356, MELO3C023357, MELO3C023358, MELO3C023359, MELO3C023362, MELO3C023364, MELO3C023365, MELO3C023368, MELO3C023370, MELO3C023371, MELO3C023372, MELO3C023374, MELO3C023378, MELO3C023379, MELO3C023380, MELO3C023384, MELO3C023387, MELO3C023388, MELO3C023389, MELO3C023390, MELO3C023392,
MELO3C023395, MELO3C023397, MELO3C023399, MELO3C023401, MELO3C023403, MELO3C023404, MELO3C023406, MELO3C023408, MELO3C023409, MELO3C023410, MELO3C023411, MELO3C023413, MELO3C023414, MELO3C023416, MELO3C023417, MELO3C023419, MELO3C023420, MELO3C023422, MELO3C023424, MELO3C023425, MELO3C023427, MELO3C023428, MELO3C023429, MELO3C023430, MELO3C023431,
MELO3C023434, MELO3C023436, MELO3C023441, MELO3C023444, MELO3C023445, MELO3C023451, MELO3C023453, MELO3C023454, MELO3C023456, MELO3C023457, MELO3C023458, MELO3C023459, MELO3C023462, MELO3C023464, MELO3C023465, MELO3C023466, MELO3C023470, MELO3C023471, MELO3C023472, MELO3C023473, MELO3C023474, MELO3C023479, MELO3C023480, MELO3C023483, MELO3C023484,
MELO3C023485, MELO3C023486, MELO3C023488, MELO3C023489, MELO3C023490, MELO3C023492, MELO3C023493, MELO3C023496, MELO3C023498, MELO3C023499, MELO3C023501, MELO3C023510, MELO3C023514, MELO3C023515, MELO3C023516, MELO3C023520, MELO3C023521, MELO3C023522, MELO3C023523, MELO3C023524, MELO3C023525, MELO3C023526, MELO3C023530, MELO3C023532, MELO3C023533,
MELO3C023535, MELO3C023536, MELO3C023537, MELO3C023538, MELO3C023539, MELO3C023540, MELO3C023541, MELO3C023542, MELO3C023544, MELO3C023546, MELO3C023547, MELO3C023549, MELO3C023550, MELO3C023551, MELO3C023554, MELO3C023555, MELO3C023556, MELO3C023557, MELO3C023558, MELO3C023561, MELO3C023562, MELO3C023563, MELO3C023565, MELO3C023567, MELO3C023569,
MELO3C023571, MELO3C023574, MELO3C023582, MELO3C023583, MELO3C023585, MELO3C023586, MELO3C023587, MELO3C023591, MELO3C023592, MELO3C023593, MELO3C023595, MELO3C023596, MELO3C023599, MELO3C023600, MELO3C023604, MELO3C023606, MELO3C023611, MELO3C023612, MELO3C023613, MELO3C023615, MELO3C023624, MELO3C023625, MELO3C023626, MELO3C023627, MELO3C023629,
MELO3C023633, MELO3C023634, MELO3C023635, MELO3C023640, MELO3C023641, MELO3C023642, MELO3C023647, MELO3C023649, MELO3C023650, MELO3C023657, MELO3C023658, MELO3C023661, MELO3C023663, MELO3C023665, MELO3C023666, MELO3C023668, MELO3C023670, MELO3C023671, MELO3C023672, MELO3C023673, MELO3C023674, MELO3C023675, MELO3C023676, MELO3C023678, MELO3C023679,
MELO3C023682, MELO3C023684, MELO3C023685, MELO3C023686, MELO3C023687, MELO3C023688, MELO3C023689, MELO3C023690, MELO3C023695, MELO3C023700, MELO3C023701, MELO3C023703, MELO3C023704, MELO3C023710, MELO3C023711, MELO3C023713, MELO3C023717, MELO3C023719, MELO3C023720, MELO3C023722, MELO3C023723, MELO3C023724, MELO3C023725, MELO3C023727, MELO3C023728,
MELO3C023731, MELO3C023732, MELO3C023733, MELO3C023734, MELO3C023735, MELO3C023738, MELO3C023741, MELO3C023744, MELO3C023749, MELO3C023751, MELO3C023752, MELO3C023755, MELO3C023762, MELO3C023763, MELO3C023764, MELO3C023770, MELO3C023772, MELO3C023775, MELO3C023777, MELO3C023778, MELO3C023779, MELO3C023781, MELO3C023786, MELO3C023787, MELO3C023788,
MELO3C023796, MELO3C023799, MELO3C023801, MELO3C023804, MELO3C023805, MELO3C023807, MELO3C023808, MELO3C023809, MELO3C023812, MELO3C023814, MELO3C023817, MELO3C023818, MELO3C023821, MELO3C023822, MELO3C023824, MELO3C023825, MELO3C023826, MELO3C023827, MELO3C023828, MELO3C023829, MELO3C023830, MELO3C023837, MELO3C023839, MELO3C023840, MELO3C023844,
MELO3C023847, MELO3C023848, MELO3C023851, MELO3C023852, MELO3C023853, MELO3C023854, MELO3C023855, MELO3C023859, MELO3C023860, MELO3C023863, MELO3C023866, MELO3C023869, MELO3C023870, MELO3C023874, MELO3C023876, MELO3C023877, MELO3C023878, MELO3C023881, MELO3C023884, MELO3C023888, MELO3C023889, MELO3C023890, MELO3C023892, MELO3C023893, MELO3C023896,
MELO3C023901, MELO3C023903, MELO3C023918, MELO3C023919, MELO3C023920, MELO3C023921, MELO3C023926, MELO3C023928, MELO3C023929, MELO3C023930, MELO3C023932, MELO3C023934, MELO3C023936, MELO3C023937, MELO3C023941, MELO3C023943, MELO3C023945, MELO3C023946, MELO3C023948, MELO3C023949, MELO3C023950, MELO3C023952, MELO3C023956, MELO3C023957, MELO3C023959,
MELO3C023960, MELO3C023961, MELO3C023965, MELO3C023967, MELO3C023968, MELO3C023971, MELO3C023975, MELO3C023976, MELO3C023977, MELO3C023979, MELO3C023981, MELO3C023982, MELO3C023983, MELO3C023986, MELO3C023989, MELO3C023990, MELO3C023991, MELO3C023992, MELO3C023994, MELO3C023995, MELO3C023998, MELO3C023999, MELO3C024001, MELO3C024002, MELO3C024004,
MELO3C024005, MELO3C024009, MELO3C024010, MELO3C024011, MELO3C024012, MELO3C024013, MELO3C024014, MELO3C024018, MELO3C024019, MELO3C024020, MELO3C024021, MELO3C024022, MELO3C024023, MELO3C024027, MELO3C024031, MELO3C024033, MELO3C024036, MELO3C024039, MELO3C024041, MELO3C024042, MELO3C024045, MELO3C024046, MELO3C024047, MELO3C024059, MELO3C024062,
MELO3C024067, MELO3C024071, MELO3C024073, MELO3C024075, MELO3C024080, MELO3C024081, MELO3C024083, MELO3C024085, MELO3C024088, MELO3C024091, MELO3C024093, MELO3C024097, MELO3C024101, MELO3C024103, MELO3C024105, MELO3C024107, MELO3C024110, MELO3C024113, MELO3C024115, MELO3C024120, MELO3C024121, MELO3C024122, MELO3C024123, MELO3C024124, MELO3C024126,
MELO3C024128, MELO3C024134, MELO3C024135, MELO3C024143, MELO3C024145, MELO3C024146, MELO3C024147, MELO3C024148, MELO3C024150, MELO3C024153, MELO3C024165, MELO3C024166, MELO3C024168, MELO3C024172, MELO3C024173, MELO3C024174, MELO3C024176, MELO3C024179, MELO3C024186, MELO3C024191, MELO3C024201, MELO3C024202, MELO3C024205, MELO3C024208, MELO3C024209,
MELO3C024211, MELO3C024212, MELO3C024214, MELO3C024222, MELO3C024224, MELO3C024226, MELO3C024227, MELO3C024228, MELO3C024230, MELO3C024231, MELO3C024232, MELO3C024235, MELO3C024237, MELO3C024239, MELO3C024240, MELO3C024241, MELO3C024248, MELO3C024252, MELO3C024253, MELO3C024256, MELO3C024257, MELO3C024263, MELO3C024265, MELO3C024271, MELO3C024272,
MELO3C024277, MELO3C024278, MELO3C024279, MELO3C024288, MELO3C024289, MELO3C024292, MELO3C024298, MELO3C024301, MELO3C024302, MELO3C024304, MELO3C024307, MELO3C024310, MELO3C024312, MELO3C024313, MELO3C024314, MELO3C024315, MELO3C024317, MELO3C024319, MELO3C024320, MELO3C024323, MELO3C024324, MELO3C024325, MELO3C024327, MELO3C024335, MELO3C024336,
MELO3C024337, MELO3C024340, MELO3C024343, MELO3C024344, MELO3C024346, MELO3C024348, MELO3C024350, MELO3C024351, MELO3C024352, MELO3C024355, MELO3C024357, MELO3C024362, MELO3C024363, MELO3C024366, MELO3C024367, MELO3C024371, MELO3C024372, MELO3C024376, MELO3C024378, MELO3C024379, MELO3C024381, MELO3C024385, MELO3C024386, MELO3C024387, MELO3C024388,
MELO3C024389, MELO3C024390, MELO3C024391, MELO3C024392, MELO3C024393, MELO3C024394, MELO3C024399, MELO3C024401, MELO3C024403, MELO3C024407, MELO3C024410, MELO3C024412, MELO3C024413, MELO3C024414, MELO3C024415, MELO3C024417, MELO3C024425, MELO3C024431, MELO3C024432, MELO3C024433, MELO3C024434, MELO3C024435, MELO3C024436, MELO3C024438, MELO3C024441,
MELO3C024443, MELO3C024444, MELO3C024448, MELO3C024450, MELO3C024452, MELO3C024453, MELO3C024455, MELO3C024456, MELO3C024459, MELO3C024460, MELO3C024461, MELO3C024462, MELO3C024464, MELO3C024465, MELO3C024471, MELO3C024472, MELO3C024473, MELO3C024476, MELO3C024477, MELO3C024478, MELO3C024482, MELO3C024483, MELO3C024484, MELO3C024486, MELO3C024488,
MELO3C024490, MELO3C024494, MELO3C024495, MELO3C024496, MELO3C024499, MELO3C024500, MELO3C024503, MELO3C024504, MELO3C024507, MELO3C024508, MELO3C024509, MELO3C024512, MELO3C024513, MELO3C024515, MELO3C024516, MELO3C024518, MELO3C024521, MELO3C024522, MELO3C024525, MELO3C024526, MELO3C024528, MELO3C024529, MELO3C024532, MELO3C024533, MELO3C024534,
MELO3C024538, MELO3C024545, MELO3C024547, MELO3C024549, MELO3C024552, MELO3C024553, MELO3C024556, MELO3C024557, MELO3C024560, MELO3C024561, MELO3C024565, MELO3C024566, MELO3C024567, MELO3C024570, MELO3C024571, MELO3C024572, MELO3C024573, MELO3C024575, MELO3C024577, MELO3C024579, MELO3C024581, MELO3C024583, MELO3C024584, MELO3C024585, MELO3C024586,
MELO3C024588, MELO3C024591, MELO3C024592, MELO3C024598, MELO3C024603, MELO3C024606, MELO3C024609, MELO3C024616, MELO3C024624, MELO3C024625, MELO3C024626, MELO3C024627, MELO3C024628, MELO3C024633, MELO3C024639, MELO3C024643, MELO3C024644, MELO3C024646, MELO3C024647, MELO3C024651, MELO3C024655, MELO3C024656, MELO3C024658, MELO3C024666, MELO3C024667,
MELO3C024672, MELO3C024673, MELO3C024678, MELO3C024683, MELO3C024684, MELO3C024685, MELO3C024686, MELO3C024687, MELO3C024689, MELO3C024690, MELO3C024691, MELO3C024696, MELO3C024699, MELO3C024700, MELO3C024701, MELO3C024702, MELO3C024703, MELO3C024704, MELO3C024705, MELO3C024708, MELO3C024709, MELO3C024710, MELO3C024714, MELO3C024716, MELO3C024718,
MELO3C024719, MELO3C024720, MELO3C024722, MELO3C024724, MELO3C024729, MELO3C024732, MELO3C024738, MELO3C024747, MELO3C024748, MELO3C024749, MELO3C024750, MELO3C024751, MELO3C024754, MELO3C024760, MELO3C024762, MELO3C024766, MELO3C024769, MELO3C024771, MELO3C024773, MELO3C024775, MELO3C024776, MELO3C024777, MELO3C024778, MELO3C024781, MELO3C024786,
MELO3C024787, MELO3C024788, MELO3C024789, MELO3C024791, MELO3C024792, MELO3C024794, MELO3C024796, MELO3C024798, MELO3C024799, MELO3C024800, MELO3C024803, MELO3C024805, MELO3C024809, MELO3C024810, MELO3C024814, MELO3C024815, MELO3C024817, MELO3C024818, MELO3C024819, MELO3C024820, MELO3C024821, MELO3C024822, MELO3C024824, MELO3C024826, MELO3C024827,
MELO3C024828, MELO3C024830, MELO3C024831, MELO3C024832, MELO3C024835, MELO3C024837, MELO3C024838, MELO3C024839, MELO3C024840, MELO3C024841, MELO3C024843, MELO3C024844, MELO3C024848, MELO3C024850, MELO3C024851, MELO3C024854, MELO3C024861, MELO3C024863, MELO3C024865, MELO3C024866, MELO3C024868, MELO3C024872, MELO3C024874, MELO3C024878, MELO3C024880,
MELO3C024882, MELO3C024883, MELO3C024884, MELO3C024886, MELO3C024890, MELO3C024893, MELO3C024894, MELO3C024898, MELO3C024899, MELO3C024900, MELO3C024902, MELO3C024903, MELO3C024904, MELO3C024909, MELO3C024917, MELO3C024920, MELO3C024925, MELO3C024926, MELO3C024928, MELO3C024930, MELO3C024932, MELO3C024935, MELO3C024936, MELO3C024938, MELO3C024940,
MELO3C024941, MELO3C024945, MELO3C024946, MELO3C024947, MELO3C024949, MELO3C024950, MELO3C024951, MELO3C024952, MELO3C024959, MELO3C024960, MELO3C024962, MELO3C024963, MELO3C024964, MELO3C024965, MELO3C024967, MELO3C024968, MELO3C024969, MELO3C024970, MELO3C024971, MELO3C024972, MELO3C024976, MELO3C024978, MELO3C024979, MELO3C024981, MELO3C024984,
MELO3C024986, MELO3C024989, MELO3C024990, MELO3C024992, MELO3C024993, MELO3C024994, MELO3C025000, MELO3C025002, MELO3C025012, MELO3C025013, MELO3C025014, MELO3C025015, MELO3C025020, MELO3C025022, MELO3C025023, MELO3C025024, MELO3C025025, MELO3C025026, MELO3C025027, MELO3C025029, MELO3C025030, MELO3C025031, MELO3C025032, MELO3C025036, MELO3C025039,
MELO3C025040, MELO3C025043, MELO3C025046, MELO3C025049, MELO3C025050, MELO3C025051, MELO3C025053, MELO3C025055, MELO3C025056, MELO3C025057, MELO3C025058, MELO3C025060, MELO3C025061, MELO3C025069, MELO3C025073, MELO3C025076, MELO3C025078, MELO3C025079, MELO3C025080, MELO3C025082, MELO3C025085, MELO3C025086, MELO3C025087, MELO3C025088, MELO3C025090,
MELO3C025091, MELO3C025095, MELO3C025097, MELO3C025098, MELO3C025099, MELO3C025100, MELO3C025101, MELO3C025102, MELO3C025103, MELO3C025107, MELO3C025108, MELO3C025109, MELO3C025110, MELO3C025116, MELO3C025117, MELO3C025118, MELO3C025119, MELO3C025120, MELO3C025131, MELO3C025133, MELO3C025136, MELO3C025137, MELO3C025138, MELO3C025141, MELO3C025142,
MELO3C025143, MELO3C025148, MELO3C025152, MELO3C025153, MELO3C025158, MELO3C025160, MELO3C025161, MELO3C025164, MELO3C025167, MELO3C025169, MELO3C025171, MELO3C025173, MELO3C025174, MELO3C025175, MELO3C025176, MELO3C025181, MELO3C025183, MELO3C025184, MELO3C025187, MELO3C025189, MELO3C025190, MELO3C025195, MELO3C025196, MELO3C025197, MELO3C025202,
MELO3C025203, MELO3C025205, MELO3C025206, MELO3C025207, MELO3C025210, MELO3C025211, MELO3C025212, MELO3C025213, MELO3C025225, MELO3C025227, MELO3C025229, MELO3C025230, MELO3C025232, MELO3C025233, MELO3C025246, MELO3C025248, MELO3C025250, MELO3C025251, MELO3C025253, MELO3C025255, MELO3C025256, MELO3C025257, MELO3C025259, MELO3C025262, MELO3C025269,
MELO3C025270, MELO3C025272, MELO3C025273, MELO3C025274, MELO3C025275, MELO3C025282, MELO3C025287, MELO3C025288, MELO3C025289, MELO3C025291, MELO3C025292, MELO3C025294, MELO3C025295, MELO3C025298, MELO3C025299, MELO3C025305, MELO3C025308, MELO3C025309, MELO3C025310, MELO3C025312, MELO3C025314, MELO3C025317, MELO3C025321, MELO3C025322, MELO3C025323,
MELO3C025324, MELO3C025326, MELO3C025328, MELO3C025333, MELO3C025334, MELO3C025335, MELO3C025337, MELO3C025342, MELO3C025343, MELO3C025344, MELO3C025346, MELO3C025348, MELO3C025349, MELO3C025355, MELO3C025356, MELO3C025357, MELO3C025360, MELO3C025364, MELO3C025365, MELO3C025366, MELO3C025367, MELO3C025368, MELO3C025369, MELO3C025370, MELO3C025376,
MELO3C025380, MELO3C025383, MELO3C025384, MELO3C025386, MELO3C025387, MELO3C025388, MELO3C025390, MELO3C025397, MELO3C025404, MELO3C025405, MELO3C025406, MELO3C025407, MELO3C025408, MELO3C025410, MELO3C025411, MELO3C025412, MELO3C025413, MELO3C025417, MELO3C025424, MELO3C025426, MELO3C025427, MELO3C025428, MELO3C025429, MELO3C025437, MELO3C025445,
MELO3C025446, MELO3C025447, MELO3C025449, MELO3C025454, MELO3C025458, MELO3C025460, MELO3C025461, MELO3C025463, MELO3C025464, MELO3C025466, MELO3C025467, MELO3C025470, MELO3C025475, MELO3C025478, MELO3C025481, MELO3C025485, MELO3C025486, MELO3C025488, MELO3C025489, MELO3C025490, MELO3C025491, MELO3C025493, MELO3C025494, MELO3C025496, MELO3C025497,
MELO3C025499, MELO3C025501, MELO3C025505, MELO3C025506, MELO3C025508, MELO3C025511, MELO3C025516, MELO3C025517, MELO3C025521, MELO3C025523, MELO3C025524, MELO3C025529, MELO3C025531, MELO3C025532, MELO3C025535, MELO3C025536, MELO3C025537, MELO3C025538, MELO3C025540, MELO3C025541, MELO3C025543, MELO3C025545, MELO3C025547, MELO3C025548, MELO3C025555,
MELO3C025558, MELO3C025560, MELO3C025561, MELO3C025562, MELO3C025567, MELO3C025568, MELO3C025569, MELO3C025570, MELO3C025571, MELO3C025578, MELO3C025579, MELO3C025580, MELO3C025581, MELO3C025582, MELO3C025584, MELO3C025585, MELO3C025588, MELO3C025589, MELO3C025593, MELO3C025595, MELO3C025596, MELO3C025598, MELO3C025599, MELO3C025600, MELO3C025601,
MELO3C025602, MELO3C025608, MELO3C025611, MELO3C025613, MELO3C025615, MELO3C025621, MELO3C025623, MELO3C025624, MELO3C025625, MELO3C025626, MELO3C025628, MELO3C025629, MELO3C025631, MELO3C025633, MELO3C025634, MELO3C025635, MELO3C025636, MELO3C025637, MELO3C025638, MELO3C025641, MELO3C025642, MELO3C025643, MELO3C025646, MELO3C025647, MELO3C025650,
MELO3C025653, MELO3C025654, MELO3C025655, MELO3C025656, MELO3C025660, MELO3C025666, MELO3C025670, MELO3C025671, MELO3C025672, MELO3C025673, MELO3C025674, MELO3C025676, MELO3C025682, MELO3C025684, MELO3C025685, MELO3C025690, MELO3C025698, MELO3C025699, MELO3C025700, MELO3C025701, MELO3C025709, MELO3C025710, MELO3C025711, MELO3C025713, MELO3C025714,
MELO3C025720, MELO3C025722, MELO3C025724, MELO3C025725, MELO3C025735, MELO3C025740, MELO3C025741, MELO3C025742, MELO3C025745, MELO3C025746, MELO3C025750, MELO3C025753, MELO3C025758, MELO3C025759, MELO3C025761, MELO3C025763, MELO3C025764, MELO3C025767, MELO3C025768, MELO3C025769, MELO3C025770, MELO3C025771, MELO3C025772, MELO3C025773, MELO3C025774,
MELO3C025775, MELO3C025776, MELO3C025777, MELO3C025779, MELO3C025780, MELO3C025781, MELO3C025782, MELO3C025784, MELO3C025785, MELO3C025786, MELO3C025790, MELO3C025791, MELO3C025794, MELO3C025797, MELO3C025800, MELO3C025802, MELO3C025804, MELO3C025805, MELO3C025807, MELO3C025808, MELO3C025809, MELO3C025810, MELO3C025811, MELO3C025812, MELO3C025813,
MELO3C025814, MELO3C025832, MELO3C025833, MELO3C025834, MELO3C025838, MELO3C025840, MELO3C025841, MELO3C025843, MELO3C025844, MELO3C025846, MELO3C025848, MELO3C025849, MELO3C025850, MELO3C025854, MELO3C025855, MELO3C025857, MELO3C025858, MELO3C025859, MELO3C025860, MELO3C025863, MELO3C025864, MELO3C025865, MELO3C025866, MELO3C025868, MELO3C025870,
MELO3C025871, MELO3C025873, MELO3C025875, MELO3C025877, MELO3C025882, MELO3C025884, MELO3C025885, MELO3C025888, MELO3C025890, MELO3C025891, MELO3C025893, MELO3C025896, MELO3C025897, MELO3C025899, MELO3C025900, MELO3C025901, MELO3C025903, MELO3C025904, MELO3C025905, MELO3C025906, MELO3C025907, MELO3C025908, MELO3C025909, MELO3C025910, MELO3C025912,
MELO3C025915, MELO3C025919, MELO3C025922, MELO3C025924, MELO3C025925, MELO3C025933, MELO3C025934, MELO3C025940, MELO3C025943, MELO3C025949, MELO3C025952, MELO3C025954, MELO3C025957, MELO3C025962, MELO3C025964, MELO3C025966, MELO3C025969, MELO3C025971, MELO3C025972, MELO3C025975, MELO3C025976, MELO3C025977, MELO3C025982, MELO3C025984, MELO3C025987,
MELO3C025989, MELO3C025990, MELO3C025991, MELO3C025995, MELO3C025996, MELO3C025998, MELO3C026000, MELO3C026001, MELO3C026002, MELO3C026003, MELO3C026005, MELO3C026007, MELO3C026008, MELO3C026010, MELO3C026011, MELO3C026013, MELO3C026014, MELO3C026017, MELO3C026018, MELO3C026019, MELO3C026022, MELO3C026024, MELO3C026025, MELO3C026027, MELO3C026029,
MELO3C026030, MELO3C026034, MELO3C026037, MELO3C026041, MELO3C026043, MELO3C026046, MELO3C026050, MELO3C026052, MELO3C026053, MELO3C026055, MELO3C026058, MELO3C026061, MELO3C026063, MELO3C026064, MELO3C026067, MELO3C026068, MELO3C026070, MELO3C026071, MELO3C026072, MELO3C026073, MELO3C026075, MELO3C026077, MELO3C026080, MELO3C026081, MELO3C026084,
MELO3C026085, MELO3C026087, MELO3C026088, MELO3C026090, MELO3C026094, MELO3C026096, MELO3C026099, MELO3C026100, MELO3C026101, MELO3C026106, MELO3C026107, MELO3C026109, MELO3C026113, MELO3C026118, MELO3C026124, MELO3C026126, MELO3C026129, MELO3C026131, MELO3C026133, MELO3C026134, MELO3C026136, MELO3C026137, MELO3C026141, MELO3C026145, MELO3C026146,
MELO3C026148, MELO3C026149, MELO3C026150, MELO3C026151, MELO3C026152, MELO3C026153, MELO3C026154, MELO3C026155, MELO3C026156, MELO3C026157, MELO3C026158, MELO3C026159, MELO3C026161, MELO3C026166, MELO3C026168, MELO3C026169, MELO3C026171, MELO3C026174, MELO3C026175, MELO3C026176, MELO3C026177, MELO3C026178, MELO3C026180, MELO3C026184, MELO3C026185,
MELO3C026186, MELO3C026187, MELO3C026188, MELO3C026189, MELO3C026192, MELO3C026194, MELO3C026195, MELO3C026199, MELO3C026200, MELO3C026201, MELO3C026202, MELO3C026204, MELO3C026205, MELO3C026206, MELO3C026210, MELO3C026211, MELO3C026212, MELO3C026213, MELO3C026214, MELO3C026217, MELO3C026222, MELO3C026227, MELO3C026230, MELO3C026236, MELO3C026239,
MELO3C026240, MELO3C026245, MELO3C026247, MELO3C026249, MELO3C026252, MELO3C026253, MELO3C026254, MELO3C026260, MELO3C026262, MELO3C026264, MELO3C026265, MELO3C026266, MELO3C026270, MELO3C026271, MELO3C026272, MELO3C026273, MELO3C026275, MELO3C026276, MELO3C026277, MELO3C026278, MELO3C026281, MELO3C026283, MELO3C026284, MELO3C026285, MELO3C026287,
MELO3C026288, MELO3C026289, MELO3C026291, MELO3C026292, MELO3C026293, MELO3C026299, MELO3C026300, MELO3C026301, MELO3C026303, MELO3C026305, MELO3C026306, MELO3C026307, MELO3C026308, MELO3C026310, MELO3C026311, MELO3C026315, MELO3C026318, MELO3C026320, MELO3C026323, MELO3C026324, MELO3C026331, MELO3C026332, MELO3C026337, MELO3C026341, MELO3C026342,
MELO3C026343, MELO3C026346, MELO3C026347, MELO3C026351, MELO3C026355, MELO3C026357, MELO3C026359, MELO3C026361, MELO3C026362, MELO3C026363, MELO3C026365, MELO3C026366, MELO3C026367, MELO3C026373, MELO3C026374, MELO3C026375, MELO3C026376, MELO3C026378, MELO3C026379, MELO3C026385, MELO3C026388, MELO3C026393, MELO3C026394, MELO3C026396, MELO3C026398,
MELO3C026404, MELO3C026406, MELO3C026411, MELO3C026413, MELO3C026415, MELO3C026419, MELO3C026420, MELO3C026421, MELO3C026422, MELO3C026424, MELO3C026425, MELO3C026430, MELO3C026431, MELO3C026432, MELO3C026433, MELO3C026436, MELO3C026437, MELO3C026440, MELO3C026441, MELO3C026442, MELO3C026449, MELO3C026450, MELO3C026459, MELO3C026460, MELO3C026462,
MELO3C026469, MELO3C026470, MELO3C026478, MELO3C026487, MELO3C026492, MELO3C026498, MELO3C026502, MELO3C026503, MELO3C026505, MELO3C026507, MELO3C026508, MELO3C026510, MELO3C026511, MELO3C026512, MELO3C026514, MELO3C026515, MELO3C026519, MELO3C026521, MELO3C026522, MELO3C026524, MELO3C026525, MELO3C026526, MELO3C026528, MELO3C026531, MELO3C026535,
MELO3C026537, MELO3C026538, MELO3C026539, MELO3C026546, MELO3C026547, MELO3C026548, MELO3C026549, MELO3C026550, MELO3C026552, MELO3C026553, MELO3C026554, MELO3C026555, MELO3C026557, MELO3C026558, MELO3C026561, MELO3C026566, MELO3C026567, MELO3C026569, MELO3C026570, MELO3C026572, MELO3C026573, MELO3C026578, MELO3C026582, MELO3C026584, MELO3C026585,
MELO3C026587, MELO3C026588, MELO3C026590, MELO3C026594, MELO3C026596, MELO3C026597, MELO3C026598, MELO3C026599, MELO3C026600, MELO3C026601, MELO3C026603, MELO3C026605, MELO3C026608, MELO3C026611, MELO3C026612, MELO3C026613, MELO3C026614, MELO3C026615, MELO3C026621, MELO3C026623, MELO3C026624, MELO3C026625, MELO3C026629, MELO3C026630, MELO3C026631,
MELO3C026633, MELO3C026634, MELO3C026635, MELO3C026637, MELO3C026638, MELO3C026639, MELO3C026640, MELO3C026641, MELO3C026642, MELO3C026643, MELO3C026646, MELO3C026648, MELO3C026658, MELO3C026659, MELO3C026663, MELO3C026664, MELO3C026665, MELO3C026666, MELO3C026673, MELO3C026676, MELO3C026677, MELO3C026680, MELO3C026688, MELO3C026690, MELO3C026691,
MELO3C026693, MELO3C026696, MELO3C026698, MELO3C026701, MELO3C026703, MELO3C026705, MELO3C026706, MELO3C026712, MELO3C026713, MELO3C026717, MELO3C026720, MELO3C026722, MELO3C026724, MELO3C026727, MELO3C026729, MELO3C026730, MELO3C026731, MELO3C026732, MELO3C026740, MELO3C026741, MELO3C026742, MELO3C026749, MELO3C026752, MELO3C026753, MELO3C026754,
MELO3C026755, MELO3C026756, MELO3C026757, MELO3C026761, MELO3C026764, MELO3C026765, MELO3C026766, MELO3C026768, MELO3C026769, MELO3C026772, MELO3C026773, MELO3C026774, MELO3C026776, MELO3C026778, MELO3C026783, MELO3C026787, MELO3C026788, MELO3C026792, MELO3C026795, MELO3C026796, MELO3C026800, MELO3C026801, MELO3C026802, MELO3C026803, MELO3C026804,
MELO3C026808, MELO3C026810, MELO3C026814, MELO3C026817, MELO3C026819, MELO3C026820, MELO3C026824, MELO3C026827, MELO3C026829, MELO3C026830, MELO3C026833, MELO3C026834, MELO3C026835, MELO3C026836, MELO3C026839, MELO3C026843, MELO3C026845, MELO3C026846, MELO3C026847, MELO3C026848, MELO3C026851, MELO3C026852, MELO3C026868, MELO3C026870, MELO3C026873,
MELO3C026874, MELO3C026875, MELO3C026878, MELO3C026879, MELO3C026880, MELO3C026881, MELO3C026882, MELO3C026883, MELO3C026884, MELO3C026885, MELO3C026886, MELO3C026888, MELO3C026892, MELO3C026893, MELO3C026896, MELO3C026897, MELO3C026898, MELO3C026903, MELO3C026905, MELO3C026906, MELO3C026907, MELO3C026910, MELO3C026912, MELO3C026917, MELO3C026918,
MELO3C026920, MELO3C026923, MELO3C026926, MELO3C026929, MELO3C026930, MELO3C026931, MELO3C026932, MELO3C026933, MELO3C026934, MELO3C026936, MELO3C026938, MELO3C026941, MELO3C026942, MELO3C026943, MELO3C026945, MELO3C026946, MELO3C026947, MELO3C026948, MELO3C026950, MELO3C026952, MELO3C026955, MELO3C026956, MELO3C026959, MELO3C026961, MELO3C026962,
MELO3C026964, MELO3C026966, MELO3C026967, MELO3C026969, MELO3C026972, MELO3C026974, MELO3C026978, MELO3C026986, MELO3C026988, MELO3C026989, MELO3C026997, MELO3C026998, MELO3C027001, MELO3C027009, MELO3C027013, MELO3C027015, MELO3C027016, MELO3C027021, MELO3C027026, MELO3C027028, MELO3C027029, MELO3C027032, MELO3C027034, MELO3C027036, MELO3C027037,
MELO3C027038, MELO3C027042, MELO3C027046, MELO3C027047, MELO3C027051, MELO3C027052, MELO3C027054, MELO3C027057, MELO3C027061, MELO3C027062, MELO3C027069, MELO3C027073, MELO3C027075, MELO3C027077, MELO3C027082, MELO3C027084, MELO3C027085, MELO3C027087, MELO3C027089, MELO3C027090, MELO3C027094, MELO3C027101, MELO3C027103, MELO3C027104, MELO3C027106,
MELO3C027117, MELO3C027120, MELO3C027122, MELO3C027134, MELO3C027136, MELO3C027137, MELO3C027138, MELO3C027140, MELO3C027141, MELO3C027142, MELO3C027143, MELO3C027149, MELO3C027158, MELO3C027169, MELO3C027171, MELO3C027172, MELO3C027175, MELO3C027177, MELO3C027178, MELO3C027179, MELO3C027180, MELO3C027183, MELO3C027185, MELO3C027190, MELO3C027195,
MELO3C027197, MELO3C027208, MELO3C027212, MELO3C027216, MELO3C027220, MELO3C027223, MELO3C027224, MELO3C027227, MELO3C027229, MELO3C027236, MELO3C027244, MELO3C027251, MELO3C027253, MELO3C027254, MELO3C027255, MELO3C027256, MELO3C027257, MELO3C027264, MELO3C027266, MELO3C027269, MELO3C027273, MELO3C027275, MELO3C027276, MELO3C027278, MELO3C027279,
MELO3C027289, MELO3C027290, MELO3C027293, MELO3C027296, MELO3C027299, MELO3C027300, MELO3C027301, MELO3C027305, MELO3C027324, MELO3C027329, MELO3C027330, MELO3C027332, MELO3C027337, MELO3C027345, MELO3C027346, MELO3C027354, MELO3C027357, MELO3C027362, MELO3C027363, MELO3C027365, MELO3C027367, MELO3C027371, MELO3C027377, MELO3C027380, MELO3C027386,
MELO3C027387, MELO3C027391, MELO3C027393, MELO3C027396, MELO3C027402, MELO3C027408, MELO3C027414, MELO3C027415, MELO3C027416, MELO3C027417, MELO3C027418, MELO3C027419, MELO3C027421, MELO3C027424, MELO3C027427

Regulon: MELO3C006159 targets
